Alpha-ribazole biosynthesis in Pseudomonas oryzae

Class: Nucleoside biosynthesis. Proteins placed by automatic annotation (unreviewed entries).

Sub-pathway: alpha-ribazole from 5,6-dimethylbenzimidazole
Step 1 of 2: nicotinate-nucleotide--dimethylbenzimidazole phosphoribosyltransferase (EC 2.4.2.21). Genes: cobT (SAMN05216221_2106, A0A1H1T9Q2)
  5,6-dimethylbenzimidazole + nicotinate beta-D-ribonucleotide = alpha-ribazole 5'-phosphate + nicotinate + H(+) [RHEA:11196]
